UMP biosynthesis via de novo pathway in Leptospira sarikeiensis

Class: Pyrimidine metabolism. Proteins placed by automatic annotation (unreviewed entries).

Sub-pathway: (S)-dihydroorotate from bicarbonate
Step 1 of 3: carbamoyl-phosphate synthase (glutamine-hydrolyzing) (EC 6.3.5.5); glutaminase (EC 3.5.1.2). Genes: carA (EHQ64_01615, A0A4R9KE30)
  hydrogencarbonate + L-glutamine + 2 ATP + H2O = carbamoyl phosphate + L-glutamate + 2 ADP + phosphate + 2 H(+) [RHEA:18633]
  L-glutamine + H2O = L-glutamate + NH4(+) [RHEA:15889]
Step 1 of 3: carbamoyl-phosphate synthase (glutamine-hydrolyzing) (EC 6.3.5.5); carbamoyl-phosphate synthase (ammonia) (EC 6.3.4.16). Genes: carB (EHQ64_01840, A0A4R9KCE6)
  hydrogencarbonate + L-glutamine + 2 ATP + H2O = carbamoyl phosphate + L-glutamate + 2 ADP + phosphate + 2 H(+) [RHEA:18633]
  hydrogencarbonate + NH4(+) + 2 ATP = carbamoyl phosphate + 2 ADP + phosphate + 2 H(+) [RHEA:18029]
Step 2 of 3: aspartate carbamoyltransferase (EC 2.1.3.2). Genes: pyrB (EHQ64_02715, A0A4V3JSE4)
  carbamoyl phosphate + L-aspartate = N-carbamoyl-L-aspartate + phosphate + H(+) [RHEA:20013]

Sub-pathway: orotate from (S)-dihydroorotate (quinone route)
Step 1 of 1: dihydroorotate dehydrogenase (quinone) (EC 1.3.5.2). Genes: pyrD (EHQ64_14535, A0A4R9K4G1)
  (S)-dihydroorotate + a quinone = orotate + a quinol [RHEA:30187]

Sub-pathway: UMP from orotate
Step 1 of 2: orotate phosphoribosyltransferase (EC 2.4.2.10). Genes: pyrE (EHQ64_03900, A0A4R9KFT2)
  orotidine 5'-phosphate + diphosphate = orotate + 5-phospho-alpha-D-ribose 1-diphosphate [RHEA:10380]
Step 2 of 2: orotidine-5'-phosphate decarboxylase (EC 4.1.1.23). Genes: pyrF (EHQ64_18145, A0A4R9K3Q1)
  orotidine 5'-phosphate + H(+) = UMP + CO2 [RHEA:11596]
